Organism: Thermotomaculum hydrothermale. Proteins placed by automatic annotation (unreviewed entries).

Sub-pathway: S-adenosyl-L-methionine from L-methionine
Step 1 of 1: methionine adenosyltransferase (EC 2.5.1.6). Genes: metK (TTHT_1845, A0A7R6PGF9)
  L-methionine + ATP + H2O = S-adenosyl-L-methionine + phosphate + diphosphate [RHEA:21080]

Pathway: S-adenosyl-L-methionine biosynthesis (amino-acid biosynthesis) in Thermotomaculum hydrothermale.
